Protein modification > phosphorylation > CMGC protein kinase superfamily > CK-II protein kinase heterodimer > regulatory subunit beta
Marchantia polymorpha, MapMan bin assignment (PLAZA 5.0)

Identifier: 18.4.3.9.2
Parent bin: Protein modification > phosphorylation > CMGC protein kinase superfamily > CK-II protein kinase heterodimer

Genes assigned to this bin (1):
- Mapoly0023s0136
